EMBL GEMs Buchnera aphidicola Aphis glycines BAg, a genome-scale metabolic model of Buchnera aphidicola Aphis glycines BAg: subsystems with one or two reactions
The model file names no subsystems; reactions are grouped by the subsystem or pathway that their identifiers have in BiGG, VMH, KEGG or MetaCyc, so a group may be only a fragment of its pathway.

1 2 Propanediol Catabolism
1. R Propane 1 2 diol dehydratase
   (R)-Propane-1,2-diol => H2O + Propanal  (cytosol)

PHAs Metabolism
1. 3 Hydroxyacyl ACPCoA Transacylase
   (R)-3-Hydroxyoctanoyl-[acyl-carrier protein] + Coenzyme A <=> Acyl carrier protein + (R)-Hydroxyoctanoyl-CoA  (cytosol)
2. 3R  3 Hydroxyacyl CoANADP oxidoreductase, EC 1.1.1.36
   3-Oxooctanoyl-CoA + H+ + Nicotinamide adenine dinucleotide phosphate - reduced <=> Nicotinamide adenine dinucleotide phosphate + (R)-Hydroxyoctanoyl-CoA  (cytosol)

Aminosugars metabolism
1. Phosphoacetylglucosamine mutase, EC 5.4.2.3
   N-Acetyl-D-glucosamine 6-phosphate <=> N-Acetyl-D-glucosamine 1-phosphate  (cytosol)

Vitamins & Cofactor Biosynthesis
1. [acyl-carrier-protein] phosphodiesterase, EC 3.1.4.14
   Acyl carrier protein + H2O => Apoprotein + H+ + Pantetheine 4'-phosphate  (cytosol)

IMP Biosynthesis
1. Phosphoribosylaminoimidazole carboxylase, EC 4.1.1.21
   5-amino-1-(5-phospho-D-ribosyl)imidazole + CO2 <=> 5-amino-1-(5-phospho-D-ribosyl)imidazole-4-carboxylate + H+  (cytosol)

Aromatic Compound degradation
1. Benzoate CoA ligase, EC 6.2.1.25
   ATP + Coenzyme A + 4 H+ + Benzoate => AMP + Diphosphate + Benzoyl-CoA  (cytosol)
2. Benzoylsuccinyl-CoA thiolase
   Coenzyme A + 4 H+ + O-Succinylbenzoyl-CoA <=> Succinyl-CoA + Benzoyl-CoA  (cytosol)

Secondary transporters
1. 2-dehydro-3-deoxy-D-gluconate transport via proton symport, reversible
   2-Dehydro-3-deoxy-D-gluconate [extracellular space] + H+ [extracellular space] <=> 2-Dehydro-3-deoxy-D-gluconate [cytosol] + H+ [cytosol]

Folate biosynthesis
1. Dihydroneopterin aldolase
   Dihydroneopterin => Glycolaldehyde + 2 Amino 4 hydroxy 6 hydroxymethyl 7 8 dihydropteridine  (cytosol)
2. Dihydropteroate synthase
   4-Aminobenzoate + 2 Amino 4 hydroxy 6 hydroxymethyl 7 8 dihydropteridine => Dihydropteroate + H2O  (cytosol)

Iron uptake and metabolism
1. Flavodoxin reductase (NADPH)
   2 Flavodoxin semi oxidized + Nicotinamide adenine dinucleotide phosphate - reduced => 2 Flavodoxin reduced + H+ + Nicotinamide adenine dinucleotide phosphate  (cytosol)
   Genes: WP_053940255.1 and WP_053940491.1

Glutamate metabolism
1. Glutamine synthetase, EC 6.3.1.2
   ATP + L-Glutamate + Ammonium => ADP + L-Glutamine + H+ + Phosphate  (cytosol)
2. Glutaminase, EC 6.3.5.5
   L-Glutamine + H2O => L-Glutamate + Ammonium  (periplasm)
   Genes: WP_053940463.1

DGLU transport
1. D glutamate transport in via proton symport
   H+ [extracellular space] + D-Glutamate [extracellular space] => D-Glutamate [cytosol] + H+ [cytosol]

Glycerolipid metabolism
1. D-Glyceraldehyde dehydrogenase, EC 1.2.1.3
   D-Glyceraldehyde + H2O + Nicotinamide adenine dinucleotide => (R)-Glycerate + 2 H+ + Nicotinamide adenine dinucleotide - reduced  (cytosol)

Methylglyoxal Metabolism
1. Hydroxyacylglutathione hydrolase, EC 3.1.2.6
   H2O + (R)-S-Lactoylglutathione => Reduced glutathione + H+ + D-Lactate  (cytosol)
   Genes: WP_053940533.1
2. Methylglyoxal synthase, EC 4.2.3.3
   Dihydroxyacetone phosphate => Methylglyoxal + Phosphate  (cytosol)
   Genes: none (spontaneous)

Calvin cycle/Pentose phosphate pathway
1. Glyoxalase I; Ni-dependent, EC 4.4.1.5
   (R)-S-Lactoylglutathione <=> Reduced glutathione + Methylglyoxal  (cytosol)

Butanoate metabolism
1. HCO3 equilibration reaction, EC 4.2.1.1
   CO2 + H2O <=> H+ + Bicarbonate  (cytosol)
   Genes: none (spontaneous)

Energy Metabolism
1. Ferredoxin NADPH linked hydrogenase
   2 H2 + Nicotinamide adenine dinucleotide phosphate + Ferredoxin (oxidized form 4:2) <=> 3 H+ + Nicotinamide adenine dinucleotide phosphate - reduced + Ferredoxin (reduced form 4:2)  (cytosol)

Anaplerotic Reactions
1. Malic enzyme (NAD), EC 1.1.1.39
   L-Malate + Nicotinamide adenine dinucleotide => CO2 + Nicotinamide adenine dinucleotide - reduced + Pyruvate  (cytosol)
2. Inorganic diphosphatase, EC 3.6.1.1
   H2O + Diphosphate => H+ + 2 Phosphate  (cytosol)
   Genes: WP_053940069.1

Polyprenyl Metabolism
1. 2C-methyl-D-erythritol 2,4 cyclodiphosphate dehydratase
   2-C-methyl-D-erythritol 2,4-cyclodiphosphate + H+ => 1-hydroxy-2-methyl-2-(E)-butenyl 4-diphosphate + H2O  (cytosol)
   Genes: WP_053940242.1

Inositol phosphate metabolism
1. Myo Inositol 1 phosphate synthase, EC 5.5.1.4
   D-Glucose 6-phosphate => 1D-myo-Inositol 1-phosphate  (cytosol)

Wood Ljungadhl Pathway
1. 5,10-methylenetetrahydrofolate reductase (Ferredoxin) Electron bifurcating
   H+ + 5,10-Methylenetetrahydrofolate + 2 Nicotinamide adenine dinucleotide - reduced + Ferredoxin (oxidized form 4:2) <=> 5-Methyltetrahydrofolate + 2 Nicotinamide adenine dinucleotide + Ferredoxin (reduced form 4:2)  (cytosol)

Oxidoreduction of electron transfer metabolites
1. NADH dehydrogenase (ubiquinone-8 & 3.5 protons), EC 1.6.5.3
   4.5 H+ [cytosol] + Nicotinamide adenine dinucleotide - reduced [cytosol] + Ubiquinone-8 [cytosol] => Nicotinamide adenine dinucleotide [cytosol] + Ubiquinol-8 [cytosol] + 3.5 H+ [extracellular space]
   Genes: WP_053940130.1 and WP_053940131.1 and WP_053940132.1 and WP_053940133.1 and WP_053940134.1 and WP_053940135.1 and WP_053940136.1 and WP_053940137.1 and WP_053940138.1 and WP_053940139.1 and WP_053940140.1 and WP_053940141.1 and WP_053940527.1

Biomass and maintenance functions
1. Nucleoside-triphosphatase (ATP), EC 3.6.4.9
   ATP + H2O => ADP + H+ + Phosphate  (cytosol)
   Genes: WP_053940129.1 or WP_053940324.1
2. ATP maintenance requirement, EC 3.6.1.15, 3.6.1.3, 3.6.1.5
   ATP + H2O => ADP + H+ + Phosphate  (cytosol)
   Genes: none (spontaneous)

Nitrite metabolism
1. NTRARz
   Nitrate + Reduced thioredoxin => H2O + Nitrite + Oxidized thioredoxin  (cytosol)
   Genes: WP_053940156.1

Aromatic Acid Breakdown
1. Phenylacetic acid transport via outer membrane porin
   Phenylacetic acid [extracellular space] <=> Phenylacetic acid [periplasm]
   Genes: WP_053940305.1

Pyridoxine Metabolism
1. Pyridoxal oxidase, EC 1.4.3.5
   2 Hydrogen peroxide + Pyridoxamine => 2 H2O + Ammonium + 0.5 O2 + Pyridoxal  (cytosol)

Pyrimidine metabolism
1. Pyruvate kinase(5), EC 2.7.1.40
   H+ + IDP + Phosphoenolpyruvate => ITP + Pyruvate  (cytosol)

Alternate Carbon source
1. Raffinose hydrolase, EC 3.2.1.26
   H2O + Raffinose => D-Fructose + Melibiose  (periplasm)

Amino acids and related molecules
1. 5 deoxyribos 5 ylhomocysteinase, EC 4.4.1.21
   H2O + S-Ribosyl-L-homocysteine => L-Homocysteine + D-Ribose  (cytosol)

Sulfur metabolism
1. Thiosulfate Reductase, EC 2.8.1.3
   2 Reduced glutathione + Thiosulfate <=> Oxidized glutathione + Hydrogen sulfide + Sulfite  (cytosol)
2. Sulfite reductase (NADPH2), EC 1.8.1.2
   5 H+ + 3 Nicotinamide adenine dinucleotide phosphate - reduced + Sulfite => 3 H2O + Hydrogen sulfide + 3 Nicotinamide adenine dinucleotide phosphate  (cytosol)
   Genes: WP_053940363.1 and WP_053940364.1

Glycine, serine, alanine, and threonine metabolism
1. L-allo-Threonine Aldolase, EC 4.1.2.5
   L-Allo-threonine => Acetaldehyde + Glycine  (cytosol)
   Genes: WP_053940244.1
2. Threonine aldolase, EC 4.1.2.5
   L-Threonine => Acetaldehyde + Glycine  (cytosol)
   Genes: WP_053940244.1